Organism: Chromatium okenii. Proteins placed by automatic annotation (unreviewed entries).

Other members. Genes: acpP (CXB77_12415, A0A2S7XMZ8)

Pathway: KDO(2)-lipid A biosynthesis (glycolipid biosynthesis) in Chromatium okenii.
